Pathway: Limonene and pinene degradation - Streptomyces glycanivorans
KEGG pathway sgly00903
Organism: Streptomyces glycanivorans (Prokaryotes > Bacteria > Actinomycetota > Streptomyces)
Genes are placed on KEGG's reference pathway by orthology. The organism may not use every step.
Only part of this genome's gene assignments is listed here.
Class: Metabolism > Metabolism of terpenoids and polyketides

[Reactions]
Perillyl aldehyde => Perillic acid. Perillyl aldehyde + H2O + NAD+ <=> Perillic acid + NADH + H+ (R06366, EC 1.2.1.3). Catalysed by aldehyde dehydrogenase (NAD+): P8A20_20440.
